A KEGG organism pathway
Organism: Streptomyces rapamycinicus (Prokaryotes > Bacteria > Actinomycetota > Streptomyces)
Genes are placed on KEGG's reference pathway by orthology. The organism may not use every step.

## Reactions
UDP-N-acetyl-alpha-D-glucosamine => UDP-N-acetyl-3-(1-carboxyvinyl)-D-glucosamine. Phosphoenolpyruvate + UDP-N-acetyl-alpha-D-glucosamine <=> UDP-N-acetyl-3-(1-carboxyvinyl)-D-glucosamine + Orthophosphate (R00660, EC 2.5.1.7). Catalysed by UDP-N-acetylglucosamine 1-carboxyvinyltransferase: M271_14460, M271_30060.
UDP-N-acetyl-3-(1-carboxyvinyl)-D-glucosamine => UDP-N-acetylmuramate. UDP-N-acetylmuramate + NAD+ <=> UDP-N-acetyl-3-(1-carboxyvinyl)-D-glucosamine + NADH + H+ (R03191, EC 1.3.1.98). Catalysed by UDP-N-acetylmuramate dehydrogenase: murB (M271_21740).
UDP-N-acetylmuramate => UDP-N-acetylmuramoyl-L-alanine. ATP + UDP-N-acetylmuramate + L-Alanine <=> ADP + Orthophosphate + UDP-N-acetylmuramoyl-L-alanine (R03193, EC 6.3.2.8). Catalysed by UDP-N-acetylmuramate--alanine ligase: M271_14145.
UDP-N-acetylmuramoyl-L-alanine => UDP-N-acetylmuramoyl-L-alanyl-D-glutamate. ATP + UDP-N-acetylmuramoyl-L-alanine + D-Glutamate <=> ADP + Orthophosphate + UDP-N-acetylmuramoyl-L-alanyl-D-glutamate (R02783, EC 6.3.2.9). Catalysed by UDP-N-acetylmuramoylalanine--D-glutamate ligase: murD (M271_35930).
UDP-N-acetylmuramoyl-L-alanyl-gamma-D-glutamyl-L-lysine + D-Alanyl-D-alanine => UDPMurNAc(oyl-L-Ala-D-gamma-Glu-L-Lys-D-Ala-D-Ala). ATP + UDP-N-acetylmuramoyl-L-alanyl-gamma-D-glutamyl-L-lysine + D-Alanyl-D-alanine <=> ADP + Orthophosphate + UDPMurNAc(oyl-L-Ala-D-gamma-Glu-L-Lys-D-Ala-D-Ala) (R04573, EC 6.3.2.10). Catalysed by UDP-N-acetylmuramoyl-tripeptide--D-alanyl-D-alanine ligase: M271_35920.
UDPMurNAc(oyl-L-Ala-D-gamma-Glu-L-Lys-D-Ala-D-Ala) + di-trans,poly-cis-Undecaprenyl phosphate => MurAc(oyl-L-Ala-D-gamma-Glu-L-Lys-D-Ala-D-Ala)-diphospho-undecaprenol. UDPMurNAc(oyl-L-Ala-D-gamma-Glu-L-Lys-D-Ala-D-Ala) + di-trans,poly-cis-Undecaprenyl phosphate <=> UMP + MurAc(oyl-L-Ala-D-gamma-Glu-L-Lys-D-Ala-D-Ala)-diphospho-undecaprenol (R05629, EC 2.7.8.13). Catalysed by phospho-N-acetylmuramoyl-pentapeptide-transferase: M271_35925.
MurAc(oyl-L-Ala-D-gamma-Glu-L-Lys-D-Ala-D-Ala)-diphospho-undecaprenol => Undecaprenyl-diphospho-N-acetylmuramoyl-(N-acetylglucosamine)-L-alanyl-gamma-D-glutamyl-L-lysyl-D-alanyl-D-alanine. MurAc(oyl-L-Ala-D-gamma-Glu-L-Lys-D-Ala-D-Ala)-diphospho-undecaprenol + UDP-N-acetyl-alpha-D-glucosamine <=> Undecaprenyl-diphospho-N-acetylmuramoyl-(N-acetylglucosamine)-L-alanyl-gamma-D-glutamyl-L-lysyl-D-alanyl-D-alanine + UDP (R05662, EC 2.4.1.227). Catalysed by UDP-N-acetylglucosamine--N-acetylmuramyl-(pentapeptide) pyrophosphoryl-undecaprenol N-acetylglucosamine transferase: M271_34005, M271_35940.
Undecaprenyl-diphospho-N-acetylmuramoyl-(N-acetylglucosamine)-L-alanyl-gamma-D-glutamyl-L-lysyl-D-alanyl-D-alanine => Undecaprenyl-diphospho-N-acetylmuramoyl-(N-acetylglucosamine)-L-alanyl-D-isoglutaminyl-L-lysyl-D-alanyl-D-alanine. ATP + Undecaprenyl-diphospho-N-acetylmuramoyl-(N-acetylglucosamine)-L-alanyl-gamma-D-glutamyl-L-lysyl-D-alanyl-D-alanine + Ammonia <=> ADP + Orthophosphate + Undecaprenyl-diphospho-N-acetylmuramoyl-(N-acetylglucosamine)-L-alanyl-D-isoglutaminyl-L-lysyl-D-alanyl-D-alanine (R05030, EC 6.3.5.13). Catalysed by lipid II isoglutaminyl synthase (glutamine-hydrolysing): M271_07690; lipid II isoglutaminyl synthase (glutamine-hydrolysing): M271_07685.
UDP-N-acetylmuramoyl-L-alanyl-D-glutamate => UDP-N-acetylmuramoyl-L-alanyl-gamma-D-glutamyl-meso-2,6-diaminopimelate. ATP + UDP-N-acetylmuramoyl-L-alanyl-D-glutamate + meso-2,6-Diaminoheptanedioate <=> ADP + Orthophosphate + UDP-N-acetylmuramoyl-L-alanyl-gamma-D-glutamyl-meso-2,6-diaminopimelate (R02788, EC 6.3.2.13). Catalysed by UDP-N-acetylmuramoyl-L-alanyl-D-glutamate--2,6-diaminopimelate ligase: M271_35915.
UDP-N-acetylmuramoyl-L-alanyl-gamma-D-glutamyl-meso-2,6-diaminopimelate + D-Alanyl-D-alanine => UDP-N-acetylmuramoyl-L-alanyl-D-glutamyl-6-carboxy-L-lysyl-D-alanyl-D-alanine. ATP + UDP-N-acetylmuramoyl-L-alanyl-gamma-D-glutamyl-meso-2,6-diaminopimelate + D-Alanyl-D-alanine <=> ADP + Orthophosphate + UDP-N-acetylmuramoyl-L-alanyl-D-glutamyl-6-carboxy-L-lysyl-D-alanyl-D-alanine (R04617, EC 6.3.2.10). Catalysed by UDP-N-acetylmuramoyl-tripeptide--D-alanyl-D-alanine ligase: M271_35920.
UDP-N-acetylmuramoyl-L-alanyl-D-glutamyl-6-carboxy-L-lysyl-D-alanyl-D-alanine + di-trans,poly-cis-Undecaprenyl phosphate => Undecaprenyl-diphospho-N-acetylmuramoyl-L-alanyl-D-glutamyl-meso-2,6-diaminopimeloyl-D-alanyl-D-alanine. UDP-N-acetylmuramoyl-L-alanyl-D-glutamyl-6-carboxy-L-lysyl-D-alanyl-D-alanine + di-trans,poly-cis-Undecaprenyl phosphate <=> UMP + Undecaprenyl-diphospho-N-acetylmuramoyl-L-alanyl-D-glutamyl-meso-2,6-diaminopimeloyl-D-alanyl-D-alanine (R05630, EC 2.7.8.13). Catalysed by phospho-N-acetylmuramoyl-pentapeptide-transferase: M271_35925.
Undecaprenyl-diphospho-N-acetylmuramoyl-L-alanyl-D-glutamyl-meso-2,6-diaminopimeloyl-D-alanyl-D-alanine => Undecaprenyl-diphospho-N-acetylmuramoyl-(N-acetylglucosamine)-L-alanyl-D-glutamyl-meso-2,6-diaminopimeloyl-D-alanyl-D-alanine. Undecaprenyl-diphospho-N-acetylmuramoyl-L-alanyl-D-glutamyl-meso-2,6-diaminopimeloyl-D-alanyl-D-alanine + UDP-N-acetyl-alpha-D-glucosamine <=> Undecaprenyl-diphospho-N-acetylmuramoyl-(N-acetylglucosamine)-L-alanyl-D-glutamyl-meso-2,6-diaminopimeloyl-D-alanyl-D-alanine + UDP (R05032, EC 2.4.1.227). Catalysed by UDP-N-acetylglucosamine--N-acetylmuramyl-(pentapeptide) pyrophosphoryl-undecaprenol N-acetylglucosamine transferase: M271_34005, M271_35940.
UDP-N-acetyl-3-(1-carboxyvinyl)-D-glucosamine => UDP-N-acetylmuramate. UDP-N-acetylmuramate + NADP+ <=> UDP-N-acetyl-3-(1-carboxyvinyl)-D-glucosamine + NADPH + H+ (R03192, EC 1.3.1.98). Catalysed by UDP-N-acetylmuramate dehydrogenase: murB.
D-Alanine <=> D-Alanyl-D-alanine. ATP + 2 D-Alanine <=> ADP + Orthophosphate + D-Alanyl-D-alanine (R01150, EC 6.3.2.4). Catalysed by D-alanine-D-alanine ligase: M271_15950.
trans,trans-Farnesyl diphosphate => di-trans,poly-cis-Undecaprenyl diphosphate. trans,trans-Farnesyl diphosphate + 8 Isopentenyl diphosphate <=> di-trans,poly-cis-Undecaprenyl diphosphate + 8 Diphosphate (R06447, EC 2.5.1.31). Catalysed by undecaprenyl diphosphate synthase: M271_30470, M271_32690.
di-trans,poly-cis-Undecaprenyl diphosphate => di-trans,poly-cis-Undecaprenyl phosphate. di-trans,poly-cis-Undecaprenyl diphosphate + H2O <=> di-trans,poly-cis-Undecaprenyl phosphate + Orthophosphate (R05627, EC 3.6.1.27). Catalysed by undecaprenyl-diphosphatase: M271_08190, M271_42920, M271_46795; undecaprenyl-diphosphatase: M271_22975.

## Other genes on the map
M271_35910: cell division protein [K03587; EC 3.4.16.4]
M271_25005: cell division protein FtsW [K03588; EC 2.4.99.28]
M271_35935: cell division protein FtsW [K03588; EC 2.4.99.28]
M271_06220: glycosyl transferase [K05366; EC 2.4.99.28, 3.4.16.4]
M271_18785: penicillin-binding protein [K05366; EC 2.4.99.28, 3.4.16.4]
M271_32215: penicillin-binding protein 2 [K05515; EC 3.4.16.4]
M271_32220: rod shape-determining protein RodA [K05837; EC 2.4.99.28]
M271_20710: hypothetical protein [K07258; EC 3.4.16.4]
M271_22420: D-alanyl-D-alanine carboxypeptidase [K07258; EC 3.4.16.4]
M271_28590: hypothetical protein [K07258; EC 3.4.16.4]
M271_42795: D-alanyl-D-alanine carboxypeptidase [K07258; EC 3.4.16.4]
M271_44950: D-alanyl-D-alanine carboxypeptidase [K07258; EC 3.4.16.4]
M271_27095: hypothetical protein [K07259; EC 3.4.16.4, 3.4.21.-]
M271_29945: peptidase S13 [K07259; EC 3.4.16.4, 3.4.21.-]
M271_42785: peptidase S13 [K07259; EC 3.4.16.4, 3.4.21.-]

This pathway is Peptidoglycan biosynthesis - Streptomyces rapamycinicus.
KEGG pathway src00550
Class: Metabolism > Glycan biosynthesis and metabolism
